Glycolysis / Gluconeogenesis - Neobacillus mesonae
KEGG pathway nmk00010
Organism: Neobacillus mesonae (Prokaryotes > Bacteria > Bacilli > Neobacillus)
Derived from the reference map by orthology, which does not show that the pathway is active here.
Class: Metabolism > Carbohydrate metabolism

Glycolysis is the process of converting glucose into pyruvate and generating small amounts of ATP (energy) and NADH (reducing power). It is a central pathway that produces important precursor metabolites: six-carbon compounds of glucose-6P and fructose-6P and three-carbon compounds of glycerone-P, glyceraldehyde-3P, glycerate-3P, phosphoenolpyruvate, and pyruvate. Acetyl-CoA, another important precursor metabolite, is produced by oxidative decarboxylation of pyruvate. When the enzyme genes of this pathway are examined in completely sequenced genomes, the reaction steps of three-carbon compounds from glycerone-P to pyruvate form a conserved core module, which is found in almost all organisms and which sometimes contains operon structures in bacterial genomes. Gluconeogenesis is a synthesis pathway of glucose from noncarbohydrate precursors. It is essentially a reversal of glycolysis with minor variations of alternative paths.

Glycolysis (Embden-Meyerhof pathway), glucose => pyruvate (module M00001, complete in this genome):
1. alpha-D-Glucose => alpha-D-Glucose 6-phosphate. ATP + alpha-D-Glucose <=> ADP + alpha-D-Glucose 6-phosphate (R01786, EC 2.7.1.2). Catalysed by glucokinase: CHR53_24040, CHR53_19805, CHR53_26065.
2. alpha-D-Glucose 6-phosphate <=> D-Fructose 6-phosphate (R13199, EC 5.3.1.9). Catalysed by glucose-6-phosphate isomerase: CHR53_10830, CHR53_22490.
3. D-Fructose 6-phosphate => D-Fructose 1,6-bisphosphate. ATP + D-Fructose 6-phosphate <=> ADP + D-Fructose 1,6-bisphosphate (R00756, EC 2.7.1.11). Catalysed by 6-phosphofructokinase 1: pfkA (CHR53_21250).
4. D-Fructose 1,6-bisphosphate <=> Glycerone phosphate + D-Glyceraldehyde 3-phosphate (R01068, EC 4.1.2.13). Catalysed by fructose-bisphosphate aldolase, class II: fba (CHR53_27175).
5. Glycerone phosphate <=> D-Glyceraldehyde 3-phosphate. D-Glyceraldehyde 3-phosphate <=> Glycerone phosphate (R01015, EC 5.3.1.1). Catalysed by triosephosphate isomerase (TIM): CHR53_23110.
6. D-Glyceraldehyde 3-phosphate <=> 3-Phospho-D-glyceroyl phosphate. D-Glyceraldehyde 3-phosphate + Orthophosphate + NAD+ <=> 3-Phospho-D-glyceroyl phosphate + NADH + H+ (R01061, EC 1.2.1.12, 1.2.1.59). Catalysed by glyceraldehyde 3-phosphate dehydrogenase (phosphorylating): gap (CHR53_23120); glyceraldehyde-3-phosphate dehydrogenase (NAD(P)+) (phosphorylating): CHR53_21185. Alternatively: D-Glyceraldehyde 3-phosphate + Orthophosphate + NADP+ <=> 3-Phospho-D-glyceroyl phosphate + NADPH + H+ (R01063, EC 1.2.1.59). Catalysed by glyceraldehyde-3-phosphate dehydrogenase (NAD(P)+) (phosphorylating): CHR53_21185.
7. 3-Phospho-D-glyceroyl phosphate <=> 3-Phospho-D-glycerate. ATP + 3-Phospho-D-glycerate <=> ADP + 3-Phospho-D-glyceroyl phosphate (R01512, EC 2.7.2.3). Catalysed by phosphoglycerate kinase: pgk (CHR53_23115).
8. 3-Phospho-D-glycerate <=> 2-Phospho-D-glycerate. 2-Phospho-D-glycerate <=> 3-Phospho-D-glycerate (R01518, EC 5.4.2.11, 5.4.2.12). Catalysed by 2,3-bisphosphoglycerate-dependent phosphoglycerate mutase: CHR53_01350, CHR53_03175, CHR53_17085; 2,3-bisphosphoglycerate-independent phosphoglycerate mutase: CHR53_23105.
9. 2-Phospho-D-glycerate <=> Phosphoenolpyruvate. 2-Phospho-D-glycerate <=> Phosphoenolpyruvate + H2O (R00658, EC 4.2.1.11). Catalysed by enolase 1/2/3: CHR53_23100.
10. Phosphoenolpyruvate => Pyruvate. ATP + Pyruvate <=> ADP + Phosphoenolpyruvate (R00200, EC 2.7.1.40). Catalysed by pyruvate kinase: pyk (CHR53_21245).

Gluconeogenesis, oxaloacetate => fructose-6P (module M00003, complete in this genome):
1. Oxaloacetate => Phosphoenolpyruvate. ATP + Oxaloacetate <=> ADP + Phosphoenolpyruvate + CO2 (R00341, EC 4.1.1.49). Catalysed by phosphoenolpyruvate carboxykinase (ATP): pckA (CHR53_21705).
2. Phosphoenolpyruvate <=> 2-Phospho-D-glycerate. Reaction R00658 (CHR53_23100), as in step 9 of module M00001.
3. 2-Phospho-D-glycerate <=> 3-Phospho-D-glycerate. Reaction R01518 (CHR53_01350, CHR53_03175, CHR53_17085, CHR53_23105), as in step 8 of module M00001.
4. 3-Phospho-D-glycerate <=> 3-Phospho-D-glyceroyl phosphate. Reaction R01512 (pgk), as in step 7 of module M00001.
5. 3-Phospho-D-glyceroyl phosphate <=> D-Glyceraldehyde 3-phosphate. Reaction R01061 (gap, CHR53_21185), as in step 6 of module M00001. Alternatively: Reaction R01063 (CHR53_21185), as in step 6 of module M00001.
6. D-Glyceraldehyde 3-phosphate <=> Glycerone phosphate. Reaction R01015 (CHR53_23110), as in step 5 of module M00001.
7. Glycerone phosphate + D-Glyceraldehyde 3-phosphate <=> D-Fructose 1,6-bisphosphate. Reaction R01068 (fba), as in step 4 of module M00001.
8. D-Fructose 1,6-bisphosphate => D-Fructose 6-phosphate. D-Fructose 1,6-bisphosphate + H2O <=> D-Fructose 6-phosphate + Orthophosphate (R00762, EC 3.1.3.11). Catalysed by fructose-1,6-bisphosphatase II: glpX (CHR53_27160).

Pyruvate oxidation, pyruvate => acetyl-CoA (module M00307, complete in this genome):
1. Pyruvate + Thiamin diphosphate => 2-(alpha-Hydroxyethyl)thiamine diphosphate. Pyruvate + Thiamin diphosphate <=> 2-(alpha-Hydroxyethyl)thiamine diphosphate + CO2 (R00014, EC 1.2.4.1). Catalysed by pyruvate dehydrogenase E1 component subunit alpha: pdhA (CHR53_08890); pyruvate dehydrogenase E1 component subunit beta: CHR53_08895.
2. 2-(alpha-Hydroxyethyl)thiamine diphosphate + Enzyme N6-(lipoyl)lysine <=> [Dihydrolipoyllysine-residue acetyltransferase] S-acetyldihydrolipoyllysine + Thiamin diphosphate (R03270, EC 1.2.4.1). Catalysed by pyruvate dehydrogenase E1 component subunit alpha: pdhA; pyruvate dehydrogenase E1 component subunit beta: CHR53_08895.
3. [Dihydrolipoyllysine-residue acetyltransferase] S-acetyldihydrolipoyllysine <=> Acetyl-CoA + Enzyme N6-(dihydrolipoyl)lysine. Acetyl-CoA + Enzyme N6-(dihydrolipoyl)lysine <=> CoA + [Dihydrolipoyllysine-residue acetyltransferase] S-acetyldihydrolipoyllysine (R02569, EC 2.3.1.12). Catalysed by pyruvate dehydrogenase E2 component (dihydrolipoyllysine-residue acetyltransferase): CHR53_08900, CHR53_13930.
  Alternative to steps 1-3: Pyruvate => Acetyl-CoA. Pyruvate + CoA + NAD+ <=> Acetyl-CoA + CO2 + NADH + H+ (R00209, EC 1.2.1.104). Catalysed by pyruvate dehydrogenase E1 component subunit alpha: pdhA; pyruvate dehydrogenase E1 component subunit beta: CHR53_08895; dihydrolipoyl dehydrogenase: lpdA (CHR53_08905), lpdA (CHR53_13925), lpdA (CHR53_16485), lpdA (CHR53_19420); pyruvate dehydrogenase E2 component (dihydrolipoyllysine-residue acetyltransferase): CHR53_08900, CHR53_13930. Alternatively: 2 Reduced ferredoxin + Acetyl-CoA + CO2 + 2 H+ <=> 2 Oxidized ferredoxin + Pyruvate + CoA (R01196, EC 1.2.7.1, 1.2.7.11). Catalysed by pyruvate ferredoxin oxidoreductase alpha subunit: CHR53_08635; pyruvate ferredoxin oxidoreductase gamma subunit: CHR53_08630; 2-oxoglutarate/2-oxoacid ferredoxin oxidoreductase subunit alpha: CHR53_09920; 2-oxoglutarate/2-oxoacid ferredoxin oxidoreductase subunit beta: CHR53_09925.
4. Enzyme N6-(dihydrolipoyl)lysine <=> Enzyme N6-(lipoyl)lysine. Enzyme N6-(dihydrolipoyl)lysine + NAD+ <=> Enzyme N6-(lipoyl)lysine + NADH + H+ (R07618, EC 1.8.1.4). Catalysed by dihydrolipoyl dehydrogenase: lpdA.

Further reactions:
  alpha-D-Glucose <=> beta-D-Glucose (R01602, EC 5.1.3.3). Catalysed by aldose 1-epimerase: CHR53_03715.
  beta-D-Glucose => beta-D-Glucose 6-phosphate. ATP + beta-D-Glucose <=> ADP + beta-D-Glucose 6-phosphate (R01600, EC 2.7.1.2). Catalysed by glucokinase: CHR53_24040, CHR53_19805, CHR53_26065.
  alpha-D-Glucose 6-phosphate <=> beta-D-Glucose 6-phosphate (R02739, EC 5.3.1.9). Catalysed by glucose-6-phosphate isomerase: CHR53_10830, CHR53_22490.
  alpha-D-Glucose 6-phosphate <=> beta-D-Fructose 6-phosphate (R02740, EC 5.3.1.9). Catalysed by glucose-6-phosphate isomerase: CHR53_10830, CHR53_22490.
  Pyruvate <=> Phosphoenolpyruvate. ATP + Pyruvate + Orthophosphate <=> AMP + Phosphoenolpyruvate + Diphosphate (R00206, EC 2.7.9.1). Catalysed by pyruvate, orthophosphate dikinase: CHR53_17360.
  Acetyl-CoA => Acetate. ATP + Acetate + CoA <=> ADP + Acetyl-CoA + Orthophosphate (R00229, EC 6.2.1.13). Catalysed by acetate---CoA ligase (ADP-forming): CHR53_16050.
  Acetate => Acetyl-CoA. ATP + Acetate + CoA <=> AMP + Diphosphate + Acetyl-CoA (R00235, EC 6.2.1.1). Catalysed by acetyl-CoA synthetase: CHR53_21395, CHR53_21450.
  Acetaldehyde <=> Acetate. Acetaldehyde + NAD+ + H2O <=> Acetate + NADH + H+ (R00710, EC 1.2.1.3). Catalysed by aldehyde dehydrogenase (NAD+): CHR53_13120, CHR53_13760, CHR53_16380, CHR53_20300.
  (S)-Lactate <=> Pyruvate. (S)-Lactate + NAD+ <=> Pyruvate + NADH + H+ (R00703, EC 1.1.1.27). Catalysed by L-lactate dehydrogenase: CHR53_04725, CHR53_19830.
  Ethanol <=> Acetaldehyde. Ethanol + NAD+ <=> Acetaldehyde + NADH + H+ (R00754, EC 1.1.1.1). Catalysed by S-(hydroxymethyl)glutathione dehydrogenase / alcohol dehydrogenase: CHR53_14465.
  D-Glucose 1-phosphate <=> alpha-D-Glucose 6-phosphate (R00959, EC 5.4.2.2). Catalysed by phosphoglucomutase: CHR53_07565.
  D-Glucose => alpha-D-Glucose 6-phosphate. Protein N(pi)-phospho-L-histidine + D-Glucose <=> Protein histidine + alpha-D-Glucose 6-phosphate (R02738, EC 2.7.1.199). Catalysed by sugar PTS system EIIA component: CHR53_03140; maltose/glucose PTS system EIICB component: CHR53_23980; glucose PTS system EIICBA or EIICB component: CHR53_02345.
  Salicin => Salicin 6-phosphate. Protein N(pi)-phospho-L-histidine + Salicin <=> Protein histidine + Salicin 6-phosphate (R04394, EC 2.7.1.-). Catalysed by sugar PTS system EIIA component: CHR53_03140.
  Salicin 6-phosphate => beta-D-Glucose 6-phosphate. Salicin 6-phosphate + H2O <=> Salicyl alcohol + beta-D-Glucose 6-phosphate (R05134, EC 3.2.1.86). Catalysed by 6-phospho-beta-glucosidase: CHR53_25395.
  Arbutin => Arbutin 6-phosphate. Protein N(pi)-phospho-L-histidine + Arbutin <=> Protein histidine + Arbutin 6-phosphate (R05132, EC 2.7.1.-). Catalysed by sugar PTS system EIIA component: CHR53_03140.
  Arbutin 6-phosphate => beta-D-Glucose 6-phosphate. Arbutin 6-phosphate + H2O <=> Hydroquinone + beta-D-Glucose 6-phosphate (R05133, EC 3.2.1.86). Catalysed by 6-phospho-beta-glucosidase: CHR53_25395.

Modules complete in this genome:
  Glycolysis, core module involving three-carbon compounds (M00002)
  Gluconeogenesis, oxaloacetate => fructose-6P (M00003)
  Glycolysis (Embden-Meyerhof pathway), glucose => pyruvate (M00001)
  Pyruvate oxidation, pyruvate => acetyl-CoA (M00307)
